Archaeal ribosomal proteins in Acetoanaerobium sticklandii DSM 519

Genome GCF_000196455.1 (Clostridia); 2 of 33 orthologous groups present.

- Rpl7Ae, Ribosomal protein L7Ae (RNA K-turn-binding protein) (COG1358): CLOST_RS08570 (WP_013361904.1, 107 aa)
- RPL14A, Ribosomal protein L14E/L6E/L27E (COG2163): CLOST_RS10945 (WP_013362387.1, 95 aa)
Not found in this genome: RPP1A (COG2058), RPL13 (COG4352), RPL15A (COG1632), RPL18A (COG1727), RPL19A (COG2147), RPL20A (COG2157), RPL21A (COG2139), RPL24A (COG2075), RPL30E (COG1911), RPL31A (COG2097), Rpl32e (COG1717), RPL34A (COG2174), Rpl35A (COG2451), RPL43A (COG1997), RPL37A (COG2126), RPL39 (COG2167), RPL40A (COG1552), RPL42A (COG1631), RPS3A (COG1890), RPS4A (COG1471), RPS6A (COG2125), RPS8A (COG2007), RPS17A (COG1383), RPS19A (COG2238), RPS24A (COG2004), RPS25 (COG4901), RPS26B (COG4830), RPS27ae (COG1998), RPS27A (COG2051), RPS28A (COG2053), RPS30 (COG4919)
